GMP biosynthesis in Kushneria indalinina DSM 14324

Class: Purine metabolism. Proteins placed by automatic annotation (unreviewed entries).

Sub-pathway: GMP from XMP (L-Gln route)
Step 1 of 1: GMP synthase (glutamine-hydrolyzing) (EC 6.3.5.2). Genes: guaA (C8D72_0212, A0A3D9DXQ0)
  XMP + L-glutamine + ATP + H2O = GMP + L-glutamate + AMP + diphosphate + 2 H(+) [RHEA:11680]
